EMBL GEMs Lysinimicrobium flavum NBRC 109391: Membrane Lipid Metabolism
Organism: Lysinimicrobium flavum NBRC 109391
25 reactions and 6 genes.
The model file names no subsystems; reactions are grouped by the subsystem or pathway that their identifiers have in BiGG, VMH, KEGG or MetaCyc, so a group may be only a fragment of its pathway.

1. Acetyl-CoA C-acyltransferase (decanoyl-CoA) (r), EC 2.3.1.9
   3-Oxododecanoyl-CoA + Coenzyme A → Acetyl-CoA + Decanoyl-CoA (n-C10:0CoA)  (cytosol)
   Genes: WP_062292472.1

2. Acetyl-CoA C-acetyltransferase, EC 2.3.1.9
   2 Acetyl-CoA ⇌ Acetoacetyl-CoA + Coenzyme A  (cytosol)
   Genes: WP_062289491.1 or WP_062292472.1

3. 3-ketoacyl-CoA thiolase, EC 2.3.1.9
   Acetoacetyl-CoA + Coenzyme A → 2 Acetyl-CoA  (cytosol)
   Genes: WP_062292472.1

4. Acetyl-CoA C-acyltransferase (butanoyl-CoA) (r), EC 2.3.1.9
   Acetyl-CoA + Butanoyl-CoA ⇌ 3-Oxohexanoyl-CoA + Coenzyme A  (cytosol)
   Genes: WP_062292472.1

5. Acetyl-CoA C-acyltransferase (hexanoyl-CoA) (r), EC 2.3.1.9
   Acetyl-CoA + Hexanoyl-CoA (n-C6:0CoA) ⇌ 3-Oxooctanoyl-CoA + Coenzyme A  (cytosol)
   Genes: WP_062292472.1

6. Acetyl-CoA C-acyltransferase (octanoyl-CoA) (r), EC 2.3.1.9
   Acetyl-CoA + Octanoyl-CoA (n-C8:0CoA) ⇌ 3-Oxodecanoyl-CoA + Coenzyme A  (cytosol)
   Genes: WP_062292472.1

7. Acetyl-CoA C-acyltransferase (dodecanoyl-CoA) (r), EC 2.3.1.9
   Acetyl-CoA + Dodecanoyl-CoA (n-C12:0CoA) ⇌ 3-Oxotetradecanoyl-CoA + Coenzyme A  (cytosol)
   Genes: WP_062292472.1

8. Acetyl-CoA C-acyltransferase (tetradecanoyl-CoA) (r), EC 2.3.1.9
   Acetyl-CoA + Tetradecanoyl-CoA (n-C14:0CoA) ⇌ 3-Oxohexadecanoyl-CoA + Coenzyme A  (cytosol)
   Genes: WP_062292472.1

9. Acetyl-CoA acyltransferase (hexadecanoyl-CoA), (r)
   3-Oxooctadecanoyl-CoA + Coenzyme A ⇌ Acetyl-CoA + Palmitoyl-CoA (n-C16:0CoA)  (cytosol)
   Genes: WP_062292472.1

10. Acetyl-CoA carboxylase, EC 6.4.1.2
   Acetyl-CoA + ATP + Bicarbonate → ADP + H+ + Malonyl-CoA + Phosphate  (cytosol)

11. Malonyl-CoA-ACP transacylase, EC 2.3.1.86
   Acyl carrier protein + Malonyl-CoA ⇌ Coenzyme A + Malonyl-[acyl-carrier protein]  (cytosol)
   Genes: WP_062289306.1

12. Beta-ketoacyl-ACP synthase, EC 2.3.1.86
   Acetyl-ACP + H+ + Malonyl-[acyl-carrier protein] → Acyl carrier protein + Acetoacetyl-ACP + CO2  (cytosol)
   Genes: WP_062289295.1

13. Acetyl-CoA ACP transacylase, EC 2.3.1.86
   Acyl carrier protein + Acetyl-CoA ⇌ Acetyl-ACP + Coenzyme A  (cytosol)
   Genes: WP_062289295.1

14. Beta-ketoacyl-ACP synthase (2), EC 2.3.1.180
   Acetyl-CoA + H+ + Malonyl-[acyl-carrier protein] → Acetoacetyl-ACP + CO2 + Coenzyme A  (cytosol)
   Genes: WP_062289295.1

15. 3-hydroxy-myristoyl-ACP synthesis
   Dodecanoyl-ACP (n-C12:0ACP) + 2 H+ + Malonyl-[acyl-carrier protein] + Nicotinamide adenine dinucleotide phosphate - reduced → (R)-3-Hydroxytetradecanoyl-[acyl-carrier protein] + Acyl carrier protein + CO2 + Nicotinamide adenine dinucleotide phosphate  (cytosol)
   Genes: WP_062289295.1 and WP_062289557.1

16. Malonyl-ACP decarboxylase, EC 4.1.1.87
   H+ + Malonyl-[acyl-carrier protein] → Acetyl-ACP + CO2  (cytosol)
   Genes: WP_062289295.1

17. Acyl-CoA dehydrogenase (hexadecanoyl-CoA), EC 1.3.99.3
   Flavin adenine dinucleotide oxidized + Palmitoyl-CoA (n-C16:0CoA) ⇌ Flavin adenine dinucleotide reduced + Trans-Hexadec-2-enoyl-CoA  (cytosol)
   Genes: WP_082109986.1

18. 3-cis-2-trans-enoyl-CoA isomerase, EC 5.3.3.8
   Hexadecenoyl-CoA (n-C16:1CoA) ⇌ Trans-Hexadec-2-enoyl-CoA  (cytosol)

19. Acyl-CoA dehydrogenase (decanoyl-CoA), EC 1.3.99.3
   Decanoyl-CoA (n-C10:0CoA) + Flavin adenine dinucleotide oxidized ⇌ Trans-Dec-2-enoyl-CoA + Flavin adenine dinucleotide reduced  (cytosol)
   Genes: WP_082109986.1

20. Acyl-CoA dehydrogenase (butanoyl-CoA), EC 1.3.99.3
   Butanoyl-CoA + Flavin adenine dinucleotide oxidized ⇌ Crotonoyl-CoA + Flavin adenine dinucleotide reduced  (cytosol)
   Genes: WP_082109986.1

21. Acyl-CoA dehydrogenase (hexanoyl-CoA), EC 1.3.99.3
   Flavin adenine dinucleotide oxidized + Hexanoyl-CoA (n-C6:0CoA) ⇌ Flavin adenine dinucleotide reduced + Trans-Hex-2-enoyl-CoA  (cytosol)
   Genes: WP_082109986.1

22. Acyl-CoA dehydrogenase (octanoyl-CoA), EC 1.3.99.3
   Flavin adenine dinucleotide oxidized + Octanoyl-CoA (n-C8:0CoA) ⇌ Flavin adenine dinucleotide reduced + Trans-Oct-2-enoyl-CoA  (cytosol)
   Genes: WP_082109986.1

23. 3-hydroxyacyl-CoA dehydratase (3-hydroxyoctanoyl-CoA), EC 4.2.1.74
   (S)-3-Hydroxyoctanoyl-CoA ⇌ H2O + Trans-Oct-2-enoyl-CoA  (cytosol)

24. Acyl-CoA dehydrogenase (tetradecanoyl-CoA), EC 1.3.99.3
   Flavin adenine dinucleotide oxidized + Tetradecanoyl-CoA (n-C14:0CoA) ⇌ Flavin adenine dinucleotide reduced + Trans-Tetradec-2-enoyl-CoA  (cytosol)
   Genes: WP_082109986.1

25. Acyl-CoA dehydrogenase (octadecanoyl-CoA)
   Flavin adenine dinucleotide oxidized + Stearoyl-CoA (n-C18:0CoA) ⇌ Flavin adenine dinucleotide reduced + Trans-Octadec-2-enoyl-CoA  (cytosol)
   Genes: WP_082109986.1